Organism: Thermoclostridium stercorarium subsp. stercorarium DSM 8532. Proteins placed by automatic annotation (unreviewed entries).

Member: phenylacetate--CoA ligase (EC 6.2.1.30). Genes: paaK (Cst_c07960, L7VIC2)
  2-phenylacetate + ATP + CoA = phenylacetyl-CoA + AMP + diphosphate [RHEA:20956]

Pathway: phenylacetate degradation (aromatic compound metabolism) in Thermoclostridium stercorarium subsp. stercorarium DSM 8532.
